Organism: Asparagus officinalis
Source: MapMan bin assignment (PLAZA 5.0)

Genes assigned to this bin (2):
- evm.TU.AsparagusV1_01.339.V1.1
- evm.TU.AsparagusV1_05.2837.V1.1

MapMan bin: Polyamine metabolism > spermidine biosynthesis > spermine synthase
Identifier: 8.2.3
Parent bin: Polyamine metabolism > spermidine biosynthesis
